Lipoic acid metabolism - Heyndrickxia oleronia
KEGG pathway bou00785
Organism: Heyndrickxia oleronia (Prokaryotes > Bacteria > Bacilli > Heyndrickxia)
Projected from a reference pathway through KEGG orthologs, so not all of it need apply to this organism.
Class: Metabolism > Metabolism of cofactors and vitamins

Lipoic acid biosynthesis, animals and bacteria, octanoyl-ACP => dihydrolipoyl-H => dihydrolipoyl-E2 (module M00883, complete in this genome)
1. Octanoyl-[acp] => [Glycine cleavage system H]-N6-octanoyl-L-lysine. Octanoyl-[acp] + Glycine cleavage system H <=> [Glycine cleavage system H]-N6-octanoyl-L-lysine + Acyl-carrier protein (R12428, EC 2.3.1.181). Catalysed by lipoyl(octanoyl) transferase: I5818_21095.
2. [Glycine cleavage system H]-N6-octanoyl-L-lysine => Dihydrolipoylprotein. [Glycine cleavage system H]-N6-octanoyl-L-lysine + [Fe-S] cluster scaffold protein carrying a [4Fe-4S]2+ cluster + 2 S-Adenosyl-L-methionine + 2 Reduced [2Fe-2S] ferredoxin + 8 H+ <=> Dihydrolipoylprotein + [Fe-S] cluster scaffold protein + 2 Hydrogen sulfide + 4 Fe2+ + 2 L-Methionine + 2 5'-Deoxyadenosine + 2 Oxidized [2Fe-2S] ferredoxin (R12424, EC 2.8.1.8). Catalysed by lipoyl synthase: lipA (I5818_21090).
3. Dihydrolipoylprotein => Enzyme N6-(dihydrolipoyl)lysine. Dihydrolipoylprotein + Lipoyl-carrier protein E2 <=> Glycine cleavage system H + Enzyme N6-(dihydrolipoyl)lysine (R12432, EC 2.3.1.204). Catalysed by lipoyl-[GcvH]:protein N-lipoyltransferase: I5818_24740.

Further reactions
* [Lipoyl-carrier protein E2]-N6-octanoyl-L-lysine => Enzyme N6-(dihydrolipoyl)lysine. [Lipoyl-carrier protein E2]-N6-octanoyl-L-lysine + [Fe-S] cluster scaffold protein carrying a [4Fe-4S]2+ cluster + 2 S-Adenosyl-L-methionine + 2 Reduced [2Fe-2S] ferredoxin + 8 H+ <=> Enzyme N6-(dihydrolipoyl)lysine + [Fe-S] cluster scaffold protein + 2 Hydrogen sulfide + 4 Fe2+ + 2 L-Methionine + 2 5'-Deoxyadenosine + 2 Oxidized [2Fe-2S] ferredoxin (R12423, EC 2.8.1.8). Catalysed by lipoyl synthase: lipA.
* (R)-Lipoate => Lipoyl-AMP. ATP + (R)-Lipoate <=> Diphosphate + Lipoyl-AMP (R07770, EC 6.3.1.20). Catalysed by lipoate---protein ligase: I5818_17630.
* Octanoic acid => [Lipoyl-carrier protein E2]-N6-octanoyl-L-lysine. ATP + Octanoic acid + Lipoyl-carrier protein E2 <=> [Lipoyl-carrier protein E2]-N6-octanoyl-L-lysine + AMP + Diphosphate (R12429, EC 6.3.1.20). Catalysed by lipoate---protein ligase: I5818_17630.
* (R)-Lipoate => Lipoylprotein. ATP + (R)-Lipoate + Glycine cleavage system H <=> Lipoylprotein + AMP + Diphosphate (R12433, EC 6.3.1.20). Catalysed by lipoate---protein ligase: I5818_17630.
* Dihydrolipoate => Dihydrolipoyl-AMP. ATP + Dihydrolipoate <=> Dihydrolipoyl-AMP + Diphosphate (R12434). Catalysed by lipoate---protein ligase: I5818_17630.
* (R)-Lipoate => Enzyme N6-(lipoyl)lysine. ATP + (R)-Lipoate + Lipoyl-carrier protein E2 <=> Enzyme N6-(lipoyl)lysine + AMP + Diphosphate (R12449, EC 6.3.1.20). Catalysed by lipoate---protein ligase: I5818_17630.

Modules complete in this genome
* Glycine cleavage system (M00621)
* Pyruvate oxidation, pyruvate => acetyl-CoA (M00307)
* Lipoic acid biosynthesis, animals and bacteria, octanoyl-ACP => dihydrolipoyl-H => dihydrolipoyl-E2 (M00883)
